Organism: Nostoc sphaeroides CCNUC1. Proteins placed by automatic annotation (unreviewed entries).

Other members. Genes: GXM_00182 (A0A5P8VS20)

Pathway: glycogen metabolism (glycan biosynthesis) in Nostoc sphaeroides CCNUC1.
